A KEGG organism pathway
Organism: Kangiella koreensis (Prokaryotes > Bacteria > other Gammaproteobacteria > Kangiella)
The steps and any description are KEGG's general ones. This genome's genes are matched to them by orthology.

Reaction sequence 1:
Step 1: 3-Phospho-D-glycerate <=> 3-Phosphonooxypyruvate. 3-Phospho-D-glycerate + NAD+ <=> 3-Phosphonooxypyruvate + NADH + H+ (R01513, EC 1.1.1.95). Catalysed by D-3-phosphoglycerate dehydrogenase / 2-oxoglutarate reductase: Kkor_2479.
Step 2: 3-Phosphonooxypyruvate <=> O-Phospho-L-serine. O-Phospho-L-serine + 2-Oxoglutarate <=> 3-Phosphonooxypyruvate + L-Glutamate (R04173, EC 2.6.1.52). Catalysed by phosphoserine aminotransferase: Kkor_0893.
Step 3: O-Phospho-L-serine => L-Serine. O-Phospho-L-serine + H2O <=> L-Serine + Orthophosphate (R00582, EC 3.1.3.3). Catalysed by phosphoserine phosphatase: Kkor_2005.

Reaction sequence 2:
Step 1: Glycine + Lipoylprotein <=> [Protein]-S8-aminomethyldihydrolipoyllysine + CO2 (R03425, EC 1.4.4.2). Catalysed by glycine cleavage system P protein (glycine dehydrogenase): Kkor_2455.
Step 2: [Protein]-S8-aminomethyldihydrolipoyllysine + Tetrahydrofolate <=> Dihydrolipoylprotein + 5,10-Methylenetetrahydrofolate + Ammonia (R04125, EC 2.1.2.10). Catalysed by glycine cleavage system T protein (aminomethyltransferase): Kkor_2457.
Step 3: Dihydrolipoylprotein => Lipoylprotein. Dihydrolipoylprotein + NAD+ <=> Lipoylprotein + NADH + H+ (R03815, EC 1.8.1.4). Catalysed by dihydrolipoyl dehydrogenase: Kkor_0714.
Step 4: From the substrate of step 2: Glycine + Tetrahydrofolate => Ammonia + 5,10-Methylenetetrahydrofolate. Glycine + Tetrahydrofolate + NAD+ <=> 5,10-Methylenetetrahydrofolate + Ammonia + CO2 + NADH + H+ (R01221, EC 1.4.1.27). Catalysed by glycine cleavage system P protein (glycine dehydrogenase): Kkor_2455; dihydrolipoyl dehydrogenase: Kkor_0714; glycine cleavage system T protein (aminomethyltransferase): Kkor_2457; glycine cleavage system H protein: Kkor_2456.

Reaction sequence 3:
Step 1: L-Serine + L-Homocysteine => L-Cystathionine. L-Serine + L-Homocysteine <=> L-Cystathionine + H2O (R01290, EC 4.2.1.22). Catalysed by cystathionine beta-synthase: Kkor_1767.
Step 2: L-Cystathionine <=> L-Cysteine. L-Cystathionine + H2O <=> L-Cysteine + Ammonia + 2-Oxobutanoate (R01001, EC 4.4.1.1). Catalysed by cystathionine gamma-lyase: Kkor_1765.

Reaction sequence 4 (genes listed for only part of it):
Step 1: L-Aspartate => 4-Phospho-L-aspartate. ATP + L-Aspartate <=> ADP + 4-Phospho-L-aspartate (R00480, EC 2.7.2.4). Catalysed by aspartate kinase: Kkor_2143; bifunctional aspartokinase / homoserine dehydrogenase 2: Kkor_1611; bifunctional diaminopimelate decarboxylase / aspartate kinase: Kkor_2143, Kkor_1828.
Step 2: 4-Phospho-L-aspartate => L-Aspartate 4-semialdehyde. L-Aspartate 4-semialdehyde + Orthophosphate + NADP+ <=> 4-Phospho-L-aspartate + NADPH + H+ (R02291, EC 1.2.1.11). Catalysed by aspartate-semialdehyde dehydrogenase: Kkor_1487.
Step 3: L-Aspartate 4-semialdehyde <=> L-Homoserine. L-Homoserine + NAD+ <=> L-Aspartate 4-semialdehyde + NADH + H+ (R01773, EC 1.1.1.3). Catalysed by bifunctional aspartokinase / homoserine dehydrogenase 2: Kkor_1611. Alternatively: L-Homoserine + NADP+ <=> L-Aspartate 4-semialdehyde + NADPH + H+ (R01775, EC 1.1.1.3). Catalysed by bifunctional aspartokinase / homoserine dehydrogenase 2: Kkor_1611.
Step 4: L-Homoserine => O-Phospho-L-homoserine. Reaction R01771. No gene is listed for this step.
Step 5: O-Phospho-L-homoserine => L-Threonine. Reaction R01466. No gene is listed for this step.

Further reactions:
Glycine <=> L-Serine. 5,10-Methylenetetrahydrofolate + Glycine + H2O <=> Tetrahydrofolate + L-Serine (R00945, EC 2.1.2.1). Catalysed by glycine hydroxymethyltransferase: Kkor_0469.
L-Serine => Pyruvate. L-Serine <=> Pyruvate + Ammonia (R00220, EC 4.3.1.17). Catalysed by L-serine dehydratase: Kkor_0994.
L-Threonine <=> Glycine. L-Threonine <=> Glycine + Acetaldehyde (R00751, EC 4.1.2.48). Catalysed by threonine aldolase: Kkor_1108.
Glycine <=> L-2-Amino-3-oxobutanoic acid. Acetyl-CoA + Glycine <=> CoA + L-2-Amino-3-oxobutanoic acid (R00371, EC 2.3.1.29). Catalysed by glycine C-acetyltransferase: Kkor_0134.
Glycine <=> L-Allothreonine. L-Allothreonine <=> Glycine + Acetaldehyde (R06171, EC 4.1.2.48). Catalysed by threonine aldolase: Kkor_1108.
L-Allothreonine => L-2-Amino-3-oxobutanoic acid. L-Allothreonine + NADP+ <=> L-2-Amino-3-oxobutanoic acid + NADPH + H+ (R10851, EC 1.1.1.381). Catalysed by 3-hydroxy acid dehydrogenase / malonic semialdehyde reductase: Kkor_2433.
L-Threonine => L-2-Amino-3-oxobutanoic acid. L-Threonine + NAD+ <=> L-2-Amino-3-oxobutanoic acid + NADH + H+ (R01465, EC 1.1.1.103). Catalysed by threonine 3-dehydrogenase: Kkor_0135.
L-Serine => L-Cysteine. L-Serine + Hydrogen sulfide <=> L-Cysteine + H2O (R00891, EC 4.2.1.22). Catalysed by cystathionine beta-synthase: Kkor_1767.
L-Serine => Phosphatidylserine. CDP-diacylglycerol + L-Serine <=> CMP + Phosphatidylserine (R01800, EC 2.7.8.8). Catalysed by CDP-diacylglycerol---serine O-phosphatidyltransferase: Kkor_1092.
L-Serine => L-Tryptophan. L-Serine + Indoleglycerol phosphate <=> L-Tryptophan + D-Glyceraldehyde 3-phosphate + H2O (R02722, EC 4.2.1.20). Catalysed by tryptophan synthase alpha chain: Kkor_1642; tryptophan synthase beta chain: Kkor_1643.
D-Glycerate <=> Hydroxypyruvate. D-Glycerate + NAD+ <=> Hydroxypyruvate + NADH + H+ (R01388, EC 1.1.1.29). Catalysed by glycerate dehydrogenase: Kkor_0180.
2-Phospho-D-glycerate <=> 3-Phospho-D-glycerate (R01518, EC 5.4.2.12). Catalysed by 2,3-bisphosphoglycerate-independent phosphoglycerate mutase: Kkor_2299.

The pathway described above: Glycine, serine and threonine metabolism - Kangiella koreensis
KEGG pathway kko00260
Class: Metabolism > Amino acid metabolism

Modules complete in this genome:
Serine biosynthesis, glycerate-3P => serine (M00020)
Cysteine biosynthesis, homocysteine + serine => cysteine (M00338)
Glycine cleavage system (M00621)
